Sec pathway in Fretibacterium fastidiosum SGP1

Genome GCF_000210715.1 (Synergistota); 6 of 9 orthologous groups present.

- SecA, Preprotein translocase subunit SecA (COG0653): SY1_RS07410 (WP_208873290.1, 947 aa)
- SecE, Preprotein translocase subunit SecE (COG0690): SY1_RS01960 (WP_015556007.1, 67 aa)
- SecY, Preprotein translocase subunit SecY (COG0201): SY1_RS04355 (WP_208872823.1, 436 aa)
- Srp, Signal recognition particle GTPase Srp/Ffh (COG0541): SY1_RS06475 (WP_015556551.1, 447 aa)
- FtsY, Signal recognition particle GTPase FtsY (COG0552): SY1_RS06325 (WP_015556537.1, 309 aa)
- YidC, Membrane protein insertase Oxa1/YidC/SpoIIIJ (COG0706): SY1_RS07580 (WP_243440629.1, 279 aa)
Not found in this genome: SecB (COG1952), SecG (COG1314), Oxa1 (COG1422)
